A KEGG organism pathway
Organism: Pedobacter roseus (Prokaryotes > Bacteria > Bacteroidota > Pedobacter)
Derived from the reference map by orthology, which does not show that the pathway is active here.

Reaction sequence 1
1) 5-Phospho-alpha-D-ribose 1-diphosphate <=> 1-(5-Phospho-D-ribosyl)-ATP. 1-(5-Phospho-D-ribosyl)-ATP + Diphosphate <=> ATP + 5-Phospho-alpha-D-ribose 1-diphosphate (R01071, EC 2.4.2.17). Catalysed by ATP phosphoribosyltransferase: H9L23_04550.
2) 1-(5-Phospho-D-ribosyl)-ATP => Phosphoribosyl-AMP. 1-(5-Phospho-D-ribosyl)-ATP + H2O <=> Phosphoribosyl-AMP + Diphosphate (R04035, EC 3.6.1.31). Catalysed by phosphoribosyl-AMP cyclohydrolase / phosphoribosyl-ATP pyrophosphohydrolase: H9L23_04510.
3) Phosphoribosyl-AMP => 5-(5-Phospho-D-ribosylaminoformimino)-1-(5-phosphoribosyl)-imidazole-4-carboxamide. Phosphoribosyl-AMP + H2O <=> 5-(5-Phospho-D-ribosylaminoformimino)-1-(5-phosphoribosyl)-imidazole-4-carboxamide (R04037, EC 3.5.4.19). Catalysed by phosphoribosyl-AMP cyclohydrolase / phosphoribosyl-ATP pyrophosphohydrolase: H9L23_04510.
4) 5-(5-Phospho-D-ribosylaminoformimino)-1-(5-phosphoribosyl)-imidazole-4-carboxamide <=> N-(5'-Phospho-D-1'-ribulosylformimino)-5-amino-1-(5''-phospho-D-ribosyl)-4-imidazolecarboxamide (R04640, EC 5.3.1.16). Catalysed by phosphoribosylformimino-5-aminoimidazole carboxamide ribotide isomerase: hisA (H9L23_04520).
5) N-(5'-Phospho-D-1'-ribulosylformimino)-5-amino-1-(5''-phospho-D-ribosyl)-4-imidazolecarboxamide => D-erythro-1-(Imidazol-4-yl)glycerol 3-phosphate. N-(5'-Phospho-D-1'-ribulosylformimino)-5-amino-1-(5''-phospho-D-ribosyl)-4-imidazolecarboxamide + L-Glutamine <=> D-erythro-1-(Imidazol-4-yl)glycerol 3-phosphate + 1-(5'-Phosphoribosyl)-5-amino-4-imidazolecarboxamide + L-Glutamate (R04558, EC 4.3.2.10). Catalysed by imidazole glycerol-phosphate synthase subunit HisF: hisF (H9L23_04515); imidazole glycerol-phosphate synthase subunit HisH: hisH (H9L23_04525).
6) D-erythro-1-(Imidazol-4-yl)glycerol 3-phosphate => 3-(Imidazol-4-yl)-2-oxopropyl phosphate. D-erythro-1-(Imidazol-4-yl)glycerol 3-phosphate <=> 3-(Imidazol-4-yl)-2-oxopropyl phosphate + H2O (R03457, EC 4.2.1.19). Catalysed by imidazoleglycerol-phosphate dehydratase / histidinol-phosphatase: hisB (H9L23_04535).
7) 3-(Imidazol-4-yl)-2-oxopropyl phosphate <=> L-Histidinol phosphate. L-Histidinol phosphate + 2-Oxoglutarate <=> 3-(Imidazol-4-yl)-2-oxopropyl phosphate + L-Glutamate (R03243, EC 2.6.1.9). Catalysed by histidinol-phosphate aminotransferase: hisC (H9L23_04540).
8) L-Histidinol phosphate => L-Histidinol. L-Histidinol phosphate + H2O <=> L-Histidinol + Orthophosphate (R03013, EC 3.1.3.15). Catalysed by imidazoleglycerol-phosphate dehydratase / histidinol-phosphatase: hisB.
9) L-Histidinol => L-Histidinal. L-Histidinol + NAD+ <=> L-Histidinal + NADH + H+ (R03012, EC 1.1.1.23). Catalysed by histidinol dehydrogenase: hisD (H9L23_04545).
10) L-Histidinal => L-Histidine. L-Histidinal + H2O + NAD+ <=> L-Histidine + NADH + H+ (R01163, EC 1.1.1.23). Catalysed by histidinol dehydrogenase: hisD.

Reaction sequence 2 (genes listed for only part of it)
1) L-Histidine => Urocanate. L-Histidine <=> Urocanate + Ammonia (R01168, EC 4.3.1.3). Catalysed by histidine ammonia-lyase: hutH (H9L23_23285).
2) Urocanate => 4-Imidazolone-5-propanoate. Reaction R02914. No gene is listed for this step.
3) 4-Imidazolone-5-propanoate => N-Formimino-L-glutamate. 4-Imidazolone-5-propanoate + H2O <=> N-Formimino-L-glutamate (R02288, EC 3.5.2.7). Catalysed by imidazolonepropionase: H9L23_22420.
4) N-Formimino-L-glutamate => N-Formyl-L-glutamate. Reaction R02286. No gene is listed for this step.
5) N-Formyl-L-glutamate => L-Glutamate. Reaction R00525. No gene is listed for this step.
Alternative to steps 4-5: N-Formimino-L-glutamate => L-Glutamate. N-Formimino-L-glutamate + H2O <=> L-Glutamate + Formamide (R02285, EC 3.5.3.8). Catalysed by formiminoglutamase: H9L23_22425, H9L23_23615.

Further reactions
L-Histidine => Hercynine. L-Histidine + 3 S-Adenosyl-L-methionine + H+ <=> Hercynine + 3 S-Adenosyl-L-homocysteine (R01169, EC 2.1.1.44). Catalysed by L-histidine Nalpha-methyltransferase: H9L23_11640.
Imidazole-4-acetaldehyde => Imidazole-4-acetate. Imidazole-4-acetaldehyde + NAD+ + H2O <=> Imidazole-4-acetate + NADH + H+ (R04065, EC 1.2.1.3). Catalysed by aldehyde dehydrogenase (NAD+): H9L23_22335.
L-Histidine => Histamine. L-Histidine <=> Histamine + CO2 (R01167, EC 4.1.1.22). Catalysed by histidine decarboxylase: H9L23_24475.

This pathway is Histidine metabolism - Pedobacter roseus.
KEGG pathway proe00340
Class: Metabolism > Amino acid metabolism

Modules complete in this genome
Histidine biosynthesis, PRPP => histidine (M00026)
